Carnitine shuttle (mitochondrial) in Homo sapiens (part 2 of 2)
Subsystem of ecHepG2_batch (ecModels, ecHepG2), a genome-scale metabolic model of Homo sapiens. It holds 427 reactions and 5 genes.

- (11Z,14Z,17Z)-eicosatrienoyl-CoA + L-carnitine => pmet_HMR_2735 in the mitochondria. (arm), encoded by CRAT or CPT2.
- 7.215e-06 prot_P43155 [extracellular] + pmet_HMR_2735 [mitochondria] => (11Z,14Z,17Z)-eicosatrienoylcarnitine [mitochondria] + CoA [mitochondria]. (No1), encoded by CRAT.
- (11Z,14Z,17Z)-eicosatrienoylcarnitine + CoA => pmet_HMR_2735_REV in the mitochondria. (reversible) (arm), encoded by CRAT or CPT2.
- 7.215e-06 prot_P43155 [extracellular] + pmet_HMR_2735_REV [mitochondria] => (11Z,14Z,17Z)-eicosatrienoyl-CoA [mitochondria] + L-carnitine [mitochondria]. (reversible) (No1), encoded by CRAT.
- 13,16,19-docosatrienoyl-CoA + L-carnitine => pmet_HMR_2738 in the mitochondria. (arm), encoded by CRAT or CPT2.
- 7.215e-06 prot_P43155 [extracellular] + pmet_HMR_2738 [mitochondria] => 13,16,19-docosatrienoylcarnitine [mitochondria] + CoA [mitochondria]. (No1), encoded by CRAT.
- 13,16,19-docosatrienoylcarnitine + CoA => pmet_HMR_2738_REV in the mitochondria. (reversible) (arm), encoded by CRAT or CPT2.
- 7.215e-06 prot_P43155 [extracellular] + pmet_HMR_2738_REV [mitochondria] => 13,16,19-docosatrienoyl-CoA [mitochondria] + L-carnitine [mitochondria]. (reversible) (No1), encoded by CRAT.
- 10,13,16,19-docosatetraenoyl-CoA + L-carnitine => pmet_HMR_2741 in the mitochondria. (arm), encoded by CRAT or CPT2.
- 7.215e-06 prot_P43155 [extracellular] + pmet_HMR_2741 [mitochondria] => 10,13,16,19-docosatetraenoylcarnitine [mitochondria] + CoA [mitochondria]. (No1), encoded by CRAT.
- 10,13,16,19-docosatetraenoylcarnitine + CoA => pmet_HMR_2741_REV in the mitochondria. (reversible) (arm), encoded by CRAT or CPT2.
- 7.215e-06 prot_P43155 [extracellular] + pmet_HMR_2741_REV [mitochondria] => 10,13,16,19-docosatetraenoyl-CoA [mitochondria] + L-carnitine [mitochondria]. (reversible) (No1), encoded by CRAT.
- (7Z,10Z,13Z,16Z)-docosatetraenoyl-CoA + L-carnitine => pmet_HMR_2761 in the mitochondria. (arm), encoded by CRAT or CPT2.
- 7.215e-06 prot_P43155 [extracellular] + pmet_HMR_2761 [mitochondria] => CoA [mitochondria] + ocosatetraenoylcarnitine [mitochondria]. (No1), encoded by CRAT.
- CoA + ocosatetraenoylcarnitine => pmet_HMR_2761_REV in the mitochondria. (reversible) (arm), encoded by CRAT or CPT2.
- 7.215e-06 prot_P43155 [extracellular] + pmet_HMR_2761_REV [mitochondria] => (7Z,10Z,13Z,16Z)-docosatetraenoyl-CoA [mitochondria] + L-carnitine [mitochondria]. (reversible) (No1), encoded by CRAT.
- (4Z,7Z,10Z,13Z,16Z)-docosapentaenoyl-CoA + L-carnitine => pmet_HMR_2766 in the mitochondria. (arm), encoded by CRAT or CPT2.
- 7.215e-06 prot_P43155 [extracellular] + pmet_HMR_2766 [mitochondria] => (4Z,7Z,10Z,13Z,16Z)-docosapentaenoylcarnitine [mitochondria] + CoA [mitochondria]. (No1), encoded by CRAT.
- (4Z,7Z,10Z,13Z,16Z)-docosapentaenoylcarnitine + CoA => pmet_HMR_2766_REV in the mitochondria. (reversible) (arm), encoded by CRAT or CPT2.
- 7.215e-06 prot_P43155 [extracellular] + pmet_HMR_2766_REV [mitochondria] => (4Z,7Z,10Z,13Z,16Z)-docosapentaenoyl-CoA [mitochondria] + L-carnitine [mitochondria]. (reversible) (No1), encoded by CRAT.
- (11Z,14Z)-eicosadienoyl-CoA + L-carnitine => pmet_HMR_2770 in the mitochondria. (arm), encoded by CRAT or CPT2.
- 7.215e-06 prot_P43155 [extracellular] + pmet_HMR_2770 [mitochondria] => CoA [mitochondria] + eicosadienoylcarnitine [mitochondria]. (No1), encoded by CRAT.
- CoA + eicosadienoylcarnitine => pmet_HMR_2770_REV in the mitochondria. (reversible) (arm), encoded by CRAT or CPT2.
- 7.215e-06 prot_P43155 [extracellular] + pmet_HMR_2770_REV [mitochondria] => (11Z,14Z)-eicosadienoyl-CoA [mitochondria] + L-carnitine [mitochondria]. (reversible) (No1), encoded by CRAT.
- (13Z,16Z)-docosadienoyl-CoA + L-carnitine => pmet_HMR_2773 in the mitochondria. (arm), encoded by CRAT or CPT2.
- 7.215e-06 prot_P43155 [extracellular] + pmet_HMR_2773 [mitochondria] => (13Z,16Z)-docosadienoylcarnitine [mitochondria] + CoA [mitochondria]. (No1), encoded by CRAT.
- (13Z,16Z)-docosadienoylcarnitine + CoA => pmet_HMR_2773_REV in the mitochondria. (reversible) (arm), encoded by CRAT or CPT2.
- 7.215e-06 prot_P43155 [extracellular] + pmet_HMR_2773_REV [mitochondria] => (13Z,16Z)-docosadienoyl-CoA [mitochondria] + L-carnitine [mitochondria]. (reversible) (No1), encoded by CRAT.
- 10,13,16-docosatrienoyl-CoA + L-carnitine => pmet_HMR_2776 in the mitochondria. (arm), encoded by CRAT or CPT2.
- 7.215e-06 prot_P43155 [extracellular] + pmet_HMR_2776 [mitochondria] => 10,13,16-docosatrienoylcarnitine [mitochondria] + CoA [mitochondria]. (No1), encoded by CRAT.
- 10,13,16-docosatrienoylcarnitine + CoA => pmet_HMR_2776_REV in the mitochondria. (reversible) (arm), encoded by CRAT or CPT2.
- 7.215e-06 prot_P43155 [extracellular] + pmet_HMR_2776_REV [mitochondria] => 10,13,16-docosatrienoyl-CoA [mitochondria] + L-carnitine [mitochondria]. (reversible) (No1), encoded by CRAT.
- butyryl-CoA + L-carnitine => pmet_HMR_0161_REV in the mitochondria. (reversible) (arm), encoded by CRAT or CPT2.
- 7.215e-06 prot_P43155 [extracellular] + pmet_HMR_0161_REV [mitochondria] => CoA [mitochondria] + O-butanoylcarnitine [mitochondria]. (reversible) (No1), encoded by CRAT.
- CoA + O-butanoylcarnitine => pmet_HMR_0161 in the mitochondria. (arm), encoded by CRAT or CPT2.
- pmet_HMR_0161 [mitochondria] + 7.215e-06 prot_P43155 [extracellular] => butyryl-CoA [mitochondria] + L-carnitine [mitochondria]. (No1), encoded by CRAT.
- L-carnitine [mitochondria] + octanoyl-CoA [mitochondria] + 0.00075689 prot_Q9UKG9 [extracellular] => CoA [mitochondria] + L-octanoylcarnitine [mitochondria]. (reversible) (No1), encoded by CROT.
- L-carnitine [cytosol] + L-octanoylcarnitine [mitochondria] => L-carnitine [mitochondria] + L-octanoylcarnitine [cytosol]. (reversible), encoded by SLC25A20.
- acetyl-CoA + L-carnitine => pmet_HMR_2593_REV in the mitochondria. (reversible) (arm), encoded by CRAT or CPT2.
- 7.215e-06 prot_P43155 [extracellular] + pmet_HMR_2593_REV [mitochondria] => CoA [mitochondria] + O-acetylcarnitine [mitochondria]. (reversible) (No1), encoded by CRAT.
- CoA + O-acetylcarnitine => pmet_HMR_2593 in the mitochondria. (arm), encoded by CRAT or CPT2.
- 7.215e-06 prot_P43155 [extracellular] + pmet_HMR_2593 [mitochondria] => acetyl-CoA [mitochondria] + L-carnitine [mitochondria]. (No1), encoded by CRAT.
- L-carnitine + propanoyl-CoA => pmet_HMR_2598_REV in the mitochondria. (reversible) (arm), encoded by CRAT or CPT2.
- 7.215e-06 prot_P43155 [extracellular] + pmet_HMR_2598_REV [mitochondria] => CoA [mitochondria] + O-propanoylcarnitine [mitochondria]. (reversible) (No1), encoded by CRAT.
- CoA + O-propanoylcarnitine => pmet_HMR_2598 in the mitochondria. (arm), encoded by CRAT or CPT2.
- 7.215e-06 prot_P43155 [extracellular] + pmet_HMR_2598 [mitochondria] => L-carnitine [mitochondria] + propanoyl-CoA [mitochondria]. (No1), encoded by CRAT.
- L-carnitine + malonyl-CoA => pmet_HMR_2601_REV in the mitochondria. (reversible) (arm), encoded by CRAT or CPT2.
- 7.215e-06 prot_P43155 [extracellular] + pmet_HMR_2601_REV [mitochondria] => CoA [mitochondria] + malonyl-carnitin [mitochondria]. (reversible) (No1), encoded by CRAT.
- CoA + malonyl-carnitin => pmet_HMR_2601 in the mitochondria. (arm), encoded by CRAT or CPT2.
- 7.215e-06 prot_P43155 [extracellular] + pmet_HMR_2601 [mitochondria] => L-carnitine [mitochondria] + malonyl-CoA [mitochondria]. (No1), encoded by CRAT.
- L-carnitine + tridecanoyl-CoA => pmet_HMR_2607_REV in the mitochondria. (reversible) (arm), encoded by CRAT or CPT2.
- 7.215e-06 prot_P43155 [extracellular] + pmet_HMR_2607_REV [mitochondria] => CoA [mitochondria] + tridecanoylcarnitine [mitochondria]. (reversible) (No1), encoded by CRAT.
- CoA + tridecanoylcarnitine => pmet_HMR_2607 in the mitochondria. (arm), encoded by CRAT or CPT2.
- 7.215e-06 prot_P43155 [extracellular] + pmet_HMR_2607 [mitochondria] => L-carnitine [mitochondria] + tridecanoyl-CoA [mitochondria]. (No1), encoded by CRAT.
- L-carnitine + myristoyl-CoA => pmet_HMR_2610_REV in the mitochondria. (reversible) (arm), encoded by CRAT or CPT2.
- 7.215e-06 prot_P43155 [extracellular] + pmet_HMR_2610_REV [mitochondria] => CoA [mitochondria] + tetradecanoylcarnitine [mitochondria]. (reversible) (No1), encoded by CRAT.
- CoA + tetradecanoylcarnitine => pmet_HMR_2610 in the mitochondria. (arm), encoded by CRAT or CPT2.
- 7.215e-06 prot_P43155 [extracellular] + pmet_HMR_2610 [mitochondria] => L-carnitine [mitochondria] + myristoyl-CoA [mitochondria]. (No1), encoded by CRAT.
- L-carnitine + pentadecanoyl-CoA => pmet_HMR_2625_REV in the mitochondria. (reversible) (arm), encoded by CRAT or CPT2.
- 7.215e-06 prot_P43155 [extracellular] + pmet_HMR_2625_REV [mitochondria] => CoA [mitochondria] + pentadecanoylcarnitine [mitochondria]. (reversible) (No1), encoded by CRAT.
- CoA + pentadecanoylcarnitine => pmet_HMR_2625 in the mitochondria. (arm), encoded by CRAT or CPT2.
- 7.215e-06 prot_P43155 [extracellular] + pmet_HMR_2625 [mitochondria] => L-carnitine [mitochondria] + pentadecanoyl-CoA [mitochondria]. (No1), encoded by CRAT.
- L-carnitine + palmitoyl-CoA => pmet_HMR_2630_REV in the mitochondria. (reversible) (arm), encoded by CRAT or CPT2.
- 7.215e-06 prot_P43155 [extracellular] + pmet_HMR_2630_REV [mitochondria] => CoA [mitochondria] + L-palmitoylcarnitine [mitochondria]. (reversible) (No1), encoded by CRAT.
- CoA + L-palmitoylcarnitine => pmet_HMR_2630 in the mitochondria. (arm), encoded by CRAT or CPT2.
- 7.215e-06 prot_P43155 [extracellular] + pmet_HMR_2630 [mitochondria] => L-carnitine [mitochondria] + palmitoyl-CoA [mitochondria]. (No1), encoded by CRAT.
- L-carnitine + palmitoleoyl-CoA => pmet_HMR_2640_REV in the mitochondria. (reversible) (arm), encoded by CRAT or CPT2.
- 7.215e-06 prot_P43155 [extracellular] + pmet_HMR_2640_REV [mitochondria] => CoA [mitochondria] + palmitoleoyl-carnitine [mitochondria]. (reversible) (No1), encoded by CRAT.
- CoA + palmitoleoyl-carnitine => pmet_HMR_2640 in the mitochondria. (arm), encoded by CRAT or CPT2.
- 7.215e-06 prot_P43155 [extracellular] + pmet_HMR_2640 [mitochondria] => L-carnitine [mitochondria] + palmitoleoyl-CoA [mitochondria]. (No1), encoded by CRAT.
- L-carnitine + stearoyl-CoA => pmet_HMR_2656_REV in the mitochondria. (reversible) (arm), encoded by CRAT or CPT2.
- 7.215e-06 prot_P43155 [extracellular] + pmet_HMR_2656_REV [mitochondria] => CoA [mitochondria] + stearoylcarnitine [mitochondria]. (reversible) (No1), encoded by CRAT.
- CoA + stearoylcarnitine => pmet_HMR_2656 in the mitochondria. (arm), encoded by CRAT or CPT2.
- 7.215e-06 prot_P43155 [extracellular] + pmet_HMR_2656 [mitochondria] => L-carnitine [mitochondria] + stearoyl-CoA [mitochondria]. (No1), encoded by CRAT.
- cis-vaccenoyl-CoA + L-carnitine => pmet_HMR_2662_REV in the mitochondria. (reversible) (arm), encoded by CRAT or CPT2.
- 7.215e-06 prot_P43155 [extracellular] + pmet_HMR_2662_REV [mitochondria] => CoA [mitochondria] + octadecenoylcarnitine(7) [mitochondria]. (reversible) (No1), encoded by CRAT.
- CoA + octadecenoylcarnitine(7) => pmet_HMR_2662 in the mitochondria. (arm), encoded by CRAT or CPT2.
- 7.215e-06 prot_P43155 [extracellular] + pmet_HMR_2662 [mitochondria] => cis-vaccenoyl-CoA [mitochondria] + L-carnitine [mitochondria]. (No1), encoded by CRAT.
- L-carnitine + oleoyl-CoA => pmet_HMR_2665_REV in the mitochondria. (reversible) (arm), encoded by CRAT or CPT2.
- 7.215e-06 prot_P43155 [extracellular] + pmet_HMR_2665_REV [mitochondria] => CoA [mitochondria] + L-oleoylcarnitine [mitochondria]. (reversible) (No1), encoded by CRAT.
- CoA + L-oleoylcarnitine => pmet_HMR_2665 in the mitochondria. (arm), encoded by CRAT or CPT2.
- 7.215e-06 prot_P43155 [extracellular] + pmet_HMR_2665 [mitochondria] => L-carnitine [mitochondria] + oleoyl-CoA [mitochondria]. (No1), encoded by CRAT.
- L-carnitine + nonadecanoyl-CoA => pmet_HMR_2677_REV in the mitochondria. (reversible) (arm), encoded by CRAT or CPT2.
- 7.215e-06 prot_P43155 [extracellular] + pmet_HMR_2677_REV [mitochondria] => CoA [mitochondria] + nonadecanoylcarnitine [mitochondria]. (reversible) (No1), encoded by CRAT.
- CoA + nonadecanoylcarnitine => pmet_HMR_2677 in the mitochondria. (arm), encoded by CRAT or CPT2.
- 7.215e-06 prot_P43155 [extracellular] + pmet_HMR_2677 [mitochondria] => L-carnitine [mitochondria] + nonadecanoyl-CoA [mitochondria]. (No1), encoded by CRAT.
- eicosanoyl-CoA + L-carnitine => pmet_HMR_2680_REV in the mitochondria. (reversible) (arm), encoded by CRAT or CPT2.
- 7.215e-06 prot_P43155 [extracellular] + pmet_HMR_2680_REV [mitochondria] => CoA [mitochondria] + eicosanoylcarnitine [mitochondria]. (reversible) (No1), encoded by CRAT.
- CoA + eicosanoylcarnitine => pmet_HMR_2680 in the mitochondria. (arm), encoded by CRAT or CPT2.
- 7.215e-06 prot_P43155 [extracellular] + pmet_HMR_2680 [mitochondria] => eicosanoyl-CoA [mitochondria] + L-carnitine [mitochondria]. (No1), encoded by CRAT.
- heneicosanoyl-CoA + L-carnitine => pmet_HMR_2701_REV in the mitochondria. (reversible) (arm), encoded by CRAT or CPT2.
- 7.215e-06 prot_P43155 [extracellular] + pmet_HMR_2701_REV [mitochondria] => CoA [mitochondria] + heneicosanoylcarnitine [mitochondria]. (reversible) (No1), encoded by CRAT.
- CoA + heneicosanoylcarnitine => pmet_HMR_2701 in the mitochondria. (arm), encoded by CRAT or CPT2.
- 7.215e-06 prot_P43155 [extracellular] + pmet_HMR_2701 [mitochondria] => heneicosanoyl-CoA [mitochondria] + L-carnitine [mitochondria]. (No1), encoded by CRAT.
- docosanoyl-CoA + L-carnitine => pmet_HMR_2704_REV in the mitochondria. (reversible) (arm), encoded by CRAT or CPT2.
- 7.215e-06 prot_P43155 [extracellular] + pmet_HMR_2704_REV [mitochondria] => CoA [mitochondria] + docosanoylcarnitine [mitochondria]. (reversible) (No1), encoded by CRAT.
- CoA + docosanoylcarnitine => pmet_HMR_2704 in the mitochondria. (arm), encoded by CRAT or CPT2.
- 7.215e-06 prot_P43155 [extracellular] + pmet_HMR_2704 [mitochondria] => docosanoyl-CoA [mitochondria] + L-carnitine [mitochondria]. (No1), encoded by CRAT.
- L-carnitine + linolenoyl-CoA => pmet_HMR_2713_REV in the mitochondria. (reversible) (arm), encoded by CRAT or CPT2.
- 7.215e-06 prot_P43155 [extracellular] + pmet_HMR_2713_REV [mitochondria] => CoA [mitochondria] + octadecatrienoylcarnitine [mitochondria]. (reversible) (No1), encoded by CRAT.
- CoA + octadecatrienoylcarnitine => pmet_HMR_2713 in the mitochondria. (arm), encoded by CRAT or CPT2.
- 7.215e-06 prot_P43155 [extracellular] + pmet_HMR_2713 [mitochondria] => L-carnitine [mitochondria] + linolenoyl-CoA [mitochondria]. (No1), encoded by CRAT.
- gamma-linolenoyl-CoA + L-carnitine => pmet_HMR_2750_REV in the mitochondria. (reversible) (arm), encoded by CRAT or CPT2.
- 7.215e-06 prot_P43155 [extracellular] + pmet_HMR_2750_REV [mitochondria] => CoA [mitochondria] + gamma-linolenoylcarnitine [mitochondria]. (reversible) (No1), encoded by CRAT.
- CoA + gamma-linolenoylcarnitine => pmet_HMR_2750 in the mitochondria. (arm), encoded by CRAT or CPT2.
- 7.215e-06 prot_P43155 [extracellular] + pmet_HMR_2750 [mitochondria] => gamma-linolenoyl-CoA [mitochondria] + L-carnitine [mitochondria]. (No1), encoded by CRAT.
- dihomo-gamma-linolenoyl-CoA + L-carnitine => pmet_HMR_2754_REV in the mitochondria. (reversible) (arm), encoded by CRAT or CPT2.
- 7.215e-06 prot_P43155 [extracellular] + pmet_HMR_2754_REV [mitochondria] => CoA [mitochondria] + eicosatrienoylcarnitine [mitochondria]. (reversible) (No1), encoded by CRAT.
- CoA + eicosatrienoylcarnitine => pmet_HMR_2754 in the mitochondria. (arm), encoded by CRAT or CPT2.
- 7.215e-06 prot_P43155 [extracellular] + pmet_HMR_2754 [mitochondria] => dihomo-gamma-linolenoyl-CoA [mitochondria] + L-carnitine [mitochondria]. (No1), encoded by CRAT.
- arachidonyl-CoA + L-carnitine => pmet_HMR_2758_REV in the mitochondria. (reversible) (arm), encoded by CRAT or CPT2.
- 7.215e-06 prot_P43155 [extracellular] + pmet_HMR_2758_REV [mitochondria] => arachidonyl-carnitine [mitochondria] + CoA [mitochondria]. (reversible) (No1), encoded by CRAT.
- arachidonyl-carnitine + CoA => pmet_HMR_2758 in the mitochondria. (arm), encoded by CRAT or CPT2.
- 7.215e-06 prot_P43155 [extracellular] + pmet_HMR_2758 [mitochondria] => arachidonyl-CoA [mitochondria] + L-carnitine [mitochondria]. (No1), encoded by CRAT.
- 0.0057438 prot_P23786 [extracellular] + pmet_HMR_2758 [mitochondria] => arachidonyl-CoA [mitochondria] + L-carnitine [mitochondria]. (No2), encoded by CPT2.
- 0.0057438 prot_P23786 [extracellular] + pmet_HMR_2758_REV [mitochondria] => arachidonyl-carnitine [mitochondria] + CoA [mitochondria]. (reversible) (No2), encoded by CPT2.
- 0.0057438 prot_P23786 [extracellular] + pmet_HMR_2754 [mitochondria] => dihomo-gamma-linolenoyl-CoA [mitochondria] + L-carnitine [mitochondria]. (No2), encoded by CPT2.
- 0.0057438 prot_P23786 [extracellular] + pmet_HMR_2754_REV [mitochondria] => CoA [mitochondria] + eicosatrienoylcarnitine [mitochondria]. (reversible) (No2), encoded by CPT2.
- 0.0057438 prot_P23786 [extracellular] + pmet_HMR_2750 [mitochondria] => gamma-linolenoyl-CoA [mitochondria] + L-carnitine [mitochondria]. (No2), encoded by CPT2.
- 0.0057438 prot_P23786 [extracellular] + pmet_HMR_2750_REV [mitochondria] => CoA [mitochondria] + gamma-linolenoylcarnitine [mitochondria]. (reversible) (No2), encoded by CPT2.
- 0.0057438 prot_P23786 [extracellular] + pmet_HMR_2713 [mitochondria] => L-carnitine [mitochondria] + linolenoyl-CoA [mitochondria]. (No2), encoded by CPT2.
- 0.0057438 prot_P23786 [extracellular] + pmet_HMR_2713_REV [mitochondria] => CoA [mitochondria] + octadecatrienoylcarnitine [mitochondria]. (reversible) (No2), encoded by CPT2.
- 0.0057438 prot_P23786 [extracellular] + pmet_HMR_2704 [mitochondria] => docosanoyl-CoA [mitochondria] + L-carnitine [mitochondria]. (No2), encoded by CPT2.
- 0.0057438 prot_P23786 [extracellular] + pmet_HMR_2704_REV [mitochondria] => CoA [mitochondria] + docosanoylcarnitine [mitochondria]. (reversible) (No2), encoded by CPT2.
- 0.0057438 prot_P23786 [extracellular] + pmet_HMR_2701 [mitochondria] => heneicosanoyl-CoA [mitochondria] + L-carnitine [mitochondria]. (No2), encoded by CPT2.
- 0.0057438 prot_P23786 [extracellular] + pmet_HMR_2701_REV [mitochondria] => CoA [mitochondria] + heneicosanoylcarnitine [mitochondria]. (reversible) (No2), encoded by CPT2.
- 0.0057438 prot_P23786 [extracellular] + pmet_HMR_2680 [mitochondria] => eicosanoyl-CoA [mitochondria] + L-carnitine [mitochondria]. (No2), encoded by CPT2.
- 0.0057438 prot_P23786 [extracellular] + pmet_HMR_2680_REV [mitochondria] => CoA [mitochondria] + eicosanoylcarnitine [mitochondria]. (reversible) (No2), encoded by CPT2.
- 0.0057438 prot_P23786 [extracellular] + pmet_HMR_2677 [mitochondria] => L-carnitine [mitochondria] + nonadecanoyl-CoA [mitochondria]. (No2), encoded by CPT2.
- 0.0057438 prot_P23786 [extracellular] + pmet_HMR_2677_REV [mitochondria] => CoA [mitochondria] + nonadecanoylcarnitine [mitochondria]. (reversible) (No2), encoded by CPT2.
- 0.0057438 prot_P23786 [extracellular] + pmet_HMR_2665 [mitochondria] => L-carnitine [mitochondria] + oleoyl-CoA [mitochondria]. (No2), encoded by CPT2.
- 0.0057438 prot_P23786 [extracellular] + pmet_HMR_2665_REV [mitochondria] => CoA [mitochondria] + L-oleoylcarnitine [mitochondria]. (reversible) (No2), encoded by CPT2.
- 0.0057438 prot_P23786 [extracellular] + pmet_HMR_2662 [mitochondria] => cis-vaccenoyl-CoA [mitochondria] + L-carnitine [mitochondria]. (No2), encoded by CPT2.
- 0.0057438 prot_P23786 [extracellular] + pmet_HMR_2662_REV [mitochondria] => CoA [mitochondria] + octadecenoylcarnitine(7) [mitochondria]. (reversible) (No2), encoded by CPT2.
- 0.0057438 prot_P23786 [extracellular] + pmet_HMR_2656 [mitochondria] => L-carnitine [mitochondria] + stearoyl-CoA [mitochondria]. (No2), encoded by CPT2.
- 0.0057438 prot_P23786 [extracellular] + pmet_HMR_2656_REV [mitochondria] => CoA [mitochondria] + stearoylcarnitine [mitochondria]. (reversible) (No2), encoded by CPT2.
- 0.0057438 prot_P23786 [extracellular] + pmet_HMR_2640 [mitochondria] => L-carnitine [mitochondria] + palmitoleoyl-CoA [mitochondria]. (No2), encoded by CPT2.
- 0.0057438 prot_P23786 [extracellular] + pmet_HMR_2640_REV [mitochondria] => CoA [mitochondria] + palmitoleoyl-carnitine [mitochondria]. (reversible) (No2), encoded by CPT2.
- 0.0057438 prot_P23786 [extracellular] + pmet_HMR_2630 [mitochondria] => L-carnitine [mitochondria] + palmitoyl-CoA [mitochondria]. (No2), encoded by CPT2.
- 0.0057438 prot_P23786 [extracellular] + pmet_HMR_2630_REV [mitochondria] => CoA [mitochondria] + L-palmitoylcarnitine [mitochondria]. (reversible) (No2), encoded by CPT2.
- 0.0057438 prot_P23786 [extracellular] + pmet_HMR_2625 [mitochondria] => L-carnitine [mitochondria] + pentadecanoyl-CoA [mitochondria]. (No2), encoded by CPT2.
- 0.0057438 prot_P23786 [extracellular] + pmet_HMR_2625_REV [mitochondria] => CoA [mitochondria] + pentadecanoylcarnitine [mitochondria]. (reversible) (No2), encoded by CPT2.
- 0.0057438 prot_P23786 [extracellular] + pmet_HMR_2610 [mitochondria] => L-carnitine [mitochondria] + myristoyl-CoA [mitochondria]. (No2), encoded by CPT2.
- 0.0057438 prot_P23786 [extracellular] + pmet_HMR_2610_REV [mitochondria] => CoA [mitochondria] + tetradecanoylcarnitine [mitochondria]. (reversible) (No2), encoded by CPT2.
- 0.0057438 prot_P23786 [extracellular] + pmet_HMR_2607 [mitochondria] => L-carnitine [mitochondria] + tridecanoyl-CoA [mitochondria]. (No2), encoded by CPT2.
- 0.0057438 prot_P23786 [extracellular] + pmet_HMR_2607_REV [mitochondria] => CoA [mitochondria] + tridecanoylcarnitine [mitochondria]. (reversible) (No2), encoded by CPT2.
- 0.0057438 prot_P23786 [extracellular] + pmet_HMR_2601 [mitochondria] => L-carnitine [mitochondria] + malonyl-CoA [mitochondria]. (No2), encoded by CPT2.
- 0.0057438 prot_P23786 [extracellular] + pmet_HMR_2601_REV [mitochondria] => CoA [mitochondria] + malonyl-carnitin [mitochondria]. (reversible) (No2), encoded by CPT2.
- 0.0057438 prot_P23786 [extracellular] + pmet_HMR_2598 [mitochondria] => L-carnitine [mitochondria] + propanoyl-CoA [mitochondria]. (No2), encoded by CPT2.
- 0.0057438 prot_P23786 [extracellular] + pmet_HMR_2598_REV [mitochondria] => CoA [mitochondria] + O-propanoylcarnitine [mitochondria]. (reversible) (No2), encoded by CPT2.
- 0.0057438 prot_P23786 [extracellular] + pmet_HMR_2593 [mitochondria] => acetyl-CoA [mitochondria] + L-carnitine [mitochondria]. (No2), encoded by CPT2.
- 0.0057438 prot_P23786 [extracellular] + pmet_HMR_2593_REV [mitochondria] => CoA [mitochondria] + O-acetylcarnitine [mitochondria]. (reversible) (No2), encoded by CPT2.
- CoA [mitochondria] + L-octanoylcarnitine [mitochondria] + 0.00075689 prot_Q9UKG9 [extracellular] => L-carnitine [mitochondria] + octanoyl-CoA [mitochondria]. (No1), encoded by CROT.
- pmet_HMR_0161 [mitochondria] + 0.0057438 prot_P23786 [extracellular] => butyryl-CoA [mitochondria] + L-carnitine [mitochondria]. (No2), encoded by CPT2.
- 0.0057438 prot_P23786 [extracellular] + pmet_HMR_0161_REV [mitochondria] => CoA [mitochondria] + O-butanoylcarnitine [mitochondria]. (reversible) (No2), encoded by CPT2.
- 0.0057438 prot_P23786 [extracellular] + pmet_HMR_2776_REV [mitochondria] => 10,13,16-docosatrienoyl-CoA [mitochondria] + L-carnitine [mitochondria]. (reversible) (No2), encoded by CPT2.
- 0.0057438 prot_P23786 [extracellular] + pmet_HMR_2776 [mitochondria] => 10,13,16-docosatrienoylcarnitine [mitochondria] + CoA [mitochondria]. (No2), encoded by CPT2.
- 0.0057438 prot_P23786 [extracellular] + pmet_HMR_2773_REV [mitochondria] => (13Z,16Z)-docosadienoyl-CoA [mitochondria] + L-carnitine [mitochondria]. (reversible) (No2), encoded by CPT2.
- 0.0057438 prot_P23786 [extracellular] + pmet_HMR_2773 [mitochondria] => (13Z,16Z)-docosadienoylcarnitine [mitochondria] + CoA [mitochondria]. (No2), encoded by CPT2.
- 0.0057438 prot_P23786 [extracellular] + pmet_HMR_2770_REV [mitochondria] => (11Z,14Z)-eicosadienoyl-CoA [mitochondria] + L-carnitine [mitochondria]. (reversible) (No2), encoded by CPT2.
- 0.0057438 prot_P23786 [extracellular] + pmet_HMR_2770 [mitochondria] => CoA [mitochondria] + eicosadienoylcarnitine [mitochondria]. (No2), encoded by CPT2.
- 0.0057438 prot_P23786 [extracellular] + pmet_HMR_2766_REV [mitochondria] => (4Z,7Z,10Z,13Z,16Z)-docosapentaenoyl-CoA [mitochondria] + L-carnitine [mitochondria]. (reversible) (No2), encoded by CPT2.
- 0.0057438 prot_P23786 [extracellular] + pmet_HMR_2766 [mitochondria] => (4Z,7Z,10Z,13Z,16Z)-docosapentaenoylcarnitine [mitochondria] + CoA [mitochondria]. (No2), encoded by CPT2.
- 0.0057438 prot_P23786 [extracellular] + pmet_HMR_2761_REV [mitochondria] => (7Z,10Z,13Z,16Z)-docosatetraenoyl-CoA [mitochondria] + L-carnitine [mitochondria]. (reversible) (No2), encoded by CPT2.
- 0.0057438 prot_P23786 [extracellular] + pmet_HMR_2761 [mitochondria] => CoA [mitochondria] + ocosatetraenoylcarnitine [mitochondria]. (No2), encoded by CPT2.
- 0.0057438 prot_P23786 [extracellular] + pmet_HMR_2741_REV [mitochondria] => 10,13,16,19-docosatetraenoyl-CoA [mitochondria] + L-carnitine [mitochondria]. (reversible) (No2), encoded by CPT2.
- 0.0057438 prot_P23786 [extracellular] + pmet_HMR_2741 [mitochondria] => 10,13,16,19-docosatetraenoylcarnitine [mitochondria] + CoA [mitochondria]. (No2), encoded by CPT2.
- 0.0057438 prot_P23786 [extracellular] + pmet_HMR_2738_REV [mitochondria] => 13,16,19-docosatrienoyl-CoA [mitochondria] + L-carnitine [mitochondria]. (reversible) (No2), encoded by CPT2.
- 0.0057438 prot_P23786 [extracellular] + pmet_HMR_2738 [mitochondria] => 13,16,19-docosatrienoylcarnitine [mitochondria] + CoA [mitochondria]. (No2), encoded by CPT2.
- 0.0057438 prot_P23786 [extracellular] + pmet_HMR_2735_REV [mitochondria] => (11Z,14Z,17Z)-eicosatrienoyl-CoA [mitochondria] + L-carnitine [mitochondria]. (reversible) (No2), encoded by CPT2.
- 0.0057438 prot_P23786 [extracellular] + pmet_HMR_2735 [mitochondria] => (11Z,14Z,17Z)-eicosatrienoylcarnitine [mitochondria] + CoA [mitochondria]. (No2), encoded by CPT2.
- 0.0057438 prot_P23786 [extracellular] + pmet_HMR_2732_REV [mitochondria] => (4Z,7Z,10Z,13Z,16Z,19Z)-docosahexaenoyl-CoA [mitochondria] + L-carnitine [mitochondria]. (reversible) (No2), encoded by CPT2.
- 0.0057438 prot_P23786 [extracellular] + pmet_HMR_2732 [mitochondria] => CoA [mitochondria] + docosahexaenoylcarnitine [mitochondria]. (No2), encoded by CPT2.
- 0.0057438 prot_P23786 [extracellular] + pmet_HMR_2729_REV [mitochondria] => (7Z,10Z,13Z,16Z,19Z)-docosapentaenoyl-CoA [mitochondria] + L-carnitine [mitochondria]. (reversible) (No2), encoded by CPT2.
- 0.0057438 prot_P23786 [extracellular] + pmet_HMR_2729 [mitochondria] => (7Z,10Z,13Z,16Z,19Z)-docosapentaenoylcarnitine [mitochondria] + CoA [mitochondria]. (No2), encoded by CPT2.
- 0.0057438 prot_P23786 [extracellular] + pmet_HMR_2724_REV [mitochondria] => (5Z,8Z,11Z,14Z,17Z)-eicosapentaenoyl-CoA [mitochondria] + L-carnitine [mitochondria]. (reversible) (No2), encoded by CPT2.
- 0.0057438 prot_P23786 [extracellular] + pmet_HMR_2724 [mitochondria] => (5Z,8Z,11Z,14Z,17Z)-eicosapentaenoylcarnitine [mitochondria] + CoA [mitochondria]. (No2), encoded by CPT2.
- 0.0057438 prot_P23786 [extracellular] + pmet_HMR_2719_REV [mitochondria] => (8Z,11Z,14Z,17Z)-eicosatetraenoyl-CoA [mitochondria] + L-carnitine [mitochondria]. (reversible) (No2), encoded by CPT2.
- 0.0057438 prot_P23786 [extracellular] + pmet_HMR_2719 [mitochondria] => (8Z,11Z,14Z,17Z)-eicosatetraenoylcarnitine [mitochondria] + CoA [mitochondria]. (No2), encoded by CPT2.
- 0.0057438 prot_P23786 [extracellular] + pmet_HMR_2716_REV [mitochondria] => (6Z,9Z,12Z,15Z)-octadecatetraenoyl-CoA [mitochondria] + L-carnitine [mitochondria]. (reversible) (No2), encoded by CPT2.
- 0.0057438 prot_P23786 [extracellular] + pmet_HMR_2716 [mitochondria] => (6Z,9Z,12Z,15Z)-octadecatetraenoylcarnitine [mitochondria] + CoA [mitochondria]. (No2), encoded by CPT2.
- 0.0057438 prot_P23786 [extracellular] + pmet_HMR_2710_REV [mitochondria] => (11Z)-docosenoyl-CoA [mitochondria] + L-carnitine [mitochondria]. (reversible) (No2), encoded by CPT2.
- 0.0057438 prot_P23786 [extracellular] + pmet_HMR_2710 [mitochondria] => CoA [mitochondria] + docosenoylcarnitine(11) [mitochondria]. (No2), encoded by CPT2.
- 0.0057438 prot_P23786 [extracellular] + pmet_HMR_2707_REV [mitochondria] => (13Z)-docosenoyl-CoA [mitochondria] + L-carnitine [mitochondria]. (reversible) (No2), encoded by CPT2.
- 0.0057438 prot_P23786 [extracellular] + pmet_HMR_2707 [mitochondria] => CoA [mitochondria] + docosenoylcarnitine [mitochondria]. (No2), encoded by CPT2.
- 0.0057438 prot_P23786 [extracellular] + pmet_HMR_2697_REV [mitochondria] => (5Z,8Z,11Z)-eicosatrienoyl-CoA [mitochondria] + L-carnitine [mitochondria]. (reversible) (No2), encoded by CPT2.
- 0.0057438 prot_P23786 [extracellular] + pmet_HMR_2697 [mitochondria] => (5Z,8Z,11Z)-eicosatrienoylcarnitine [mitochondria] + CoA [mitochondria]. (No2), encoded by CPT2.
- 0.0057438 prot_P23786 [extracellular] + pmet_HMR_2692_REV [mitochondria] => (8Z,11Z)-eicosadienoyl-CoA [mitochondria] + L-carnitine [mitochondria]. (reversible) (No2), encoded by CPT2.
- 0.0057438 prot_P23786 [extracellular] + pmet_HMR_2692 [mitochondria] => (8Z,11Z)-eicosadienoylcarnitine [mitochondria] + CoA [mitochondria]. (No2), encoded by CPT2.
- 0.0057438 prot_P23786 [extracellular] + pmet_HMR_2689_REV [mitochondria] => 9-eicosenoyl-CoA [mitochondria] + L-carnitine [mitochondria]. (reversible) (No2), encoded by CPT2.
- 0.0057438 prot_P23786 [extracellular] + pmet_HMR_2689 [mitochondria] => CoA [mitochondria] + eicosenoylcarnitine(11) [mitochondria]. (No2), encoded by CPT2.
- 0.0057438 prot_P23786 [extracellular] + pmet_HMR_2686_REV [mitochondria] => (11Z)-eicosenoyl-CoA [mitochondria] + L-carnitine [mitochondria]. (reversible) (No2), encoded by CPT2.
- 0.0057438 prot_P23786 [extracellular] + pmet_HMR_2686 [mitochondria] => CoA [mitochondria] + eicosenoylcarnitine(9) [mitochondria]. (No2), encoded by CPT2.
- 0.0057438 prot_P23786 [extracellular] + pmet_HMR_2683_REV [mitochondria] => (13Z)-eicosenoyl-CoA [mitochondria] + L-carnitine [mitochondria]. (reversible) (No2), encoded by CPT2.
- 0.0057438 prot_P23786 [extracellular] + pmet_HMR_2683 [mitochondria] => CoA [mitochondria] + eicosenoylcarnitine(7) [mitochondria]. (No2), encoded by CPT2.
- 0.0057438 prot_P23786 [extracellular] + pmet_HMR_2674_REV [mitochondria] => (6Z,9Z)-octadecadienoyl-CoA [mitochondria] + L-carnitine [mitochondria]. (reversible) (No2), encoded by CPT2.
- 0.0057438 prot_P23786 [extracellular] + pmet_HMR_2674 [mitochondria] => (6Z,9Z)-octadecadienoylcarnitine [mitochondria] + CoA [mitochondria]. (No2), encoded by CPT2.
- 0.0057438 prot_P23786 [extracellular] + pmet_HMR_2671_REV [mitochondria] => (7Z)-octadecenoyl-CoA [mitochondria] + L-carnitine [mitochondria]. (reversible) (No2), encoded by CPT2.
- 0.0057438 prot_P23786 [extracellular] + pmet_HMR_2671 [mitochondria] => CoA [mitochondria] + octadecenoylcarnitine(11) [mitochondria]. (No2), encoded by CPT2.
- 0.0057438 prot_P23786 [extracellular] + pmet_HMR_2668_REV [mitochondria] => (9E)-octadecenoyl-CoA [mitochondria] + L-carnitine [mitochondria]. (reversible) (No2), encoded by CPT2.
- 0.0057438 prot_P23786 [extracellular] + pmet_HMR_2668 [mitochondria] => (9E)-octadecenoylcarnitine [mitochondria] + CoA [mitochondria]. (No2), encoded by CPT2.
- 0.0057438 prot_P23786 [extracellular] + pmet_HMR_2659_REV [mitochondria] => (13Z)-octadecenoyl-CoA [mitochondria] + L-carnitine [mitochondria]. (reversible) (No2), encoded by CPT2.
- 0.0057438 prot_P23786 [extracellular] + pmet_HMR_2659 [mitochondria] => CoA [mitochondria] + octadecenoylcarnitine(5) [mitochondria]. (No2), encoded by CPT2.
- 0.0057438 prot_P23786 [extracellular] + pmet_HMR_2653_REV [mitochondria] => 9-heptadecenoyl-CoA [mitochondria] + L-carnitine [mitochondria]. (reversible) (No2), encoded by CPT2.
- 0.0057438 prot_P23786 [extracellular] + pmet_HMR_2653 [mitochondria] => CoA [mitochondria] + heptadecenoylcarnitine(8) [mitochondria]. (No2), encoded by CPT2.
- 0.0057438 prot_P23786 [extracellular] + pmet_HMR_2622_REV [mitochondria] => 5-tetradecenoyl-CoA [mitochondria] + L-carnitine [mitochondria]. (reversible) (No2), encoded by CPT2.
- 0.0057438 prot_P23786 [extracellular] + pmet_HMR_2622 [mitochondria] => CoA [mitochondria] + tetradecenoylcarnitine(9) [mitochondria]. (No2), encoded by CPT2.
- 0.0057438 prot_P23786 [extracellular] + pmet_HMR_2618_REV [mitochondria] => (7Z)-tetradecenoyl-CoA [mitochondria] + L-carnitine [mitochondria]. (reversible) (No2), encoded by CPT2.
- 0.0057438 prot_P23786 [extracellular] + pmet_HMR_2618 [mitochondria] => CoA [mitochondria] + tetradecenoylcarnitine(7) [mitochondria]. (No2), encoded by CPT2.
- 0.0057438 prot_P23786 [extracellular] + pmet_HMR_2613_REV [mitochondria] => (9E)-tetradecenoyl-CoA [mitochondria] + L-carnitine [mitochondria]. (reversible) (No2), encoded by CPT2.
- 0.0057438 prot_P23786 [extracellular] + pmet_HMR_2613 [mitochondria] => CoA [mitochondria] + tetradecenoylcarnitine(5) [mitochondria]. (No2), encoded by CPT2.
- CoA + linoleic-carnitine => pmet_HMR_2745 in the mitochondria. (arm), encoded by CRAT or CPT2.
- 7.215e-06 prot_P43155 [extracellular] + pmet_HMR_2745 [mitochondria] => L-carnitine [mitochondria] + linoleoyl-CoA [mitochondria]. (No1), encoded by CRAT.
- 0.0057438 prot_P23786 [extracellular] + pmet_HMR_2745 [mitochondria] => L-carnitine [mitochondria] + linoleoyl-CoA [mitochondria]. (No2), encoded by CPT2.
- 0.0057438 prot_P23786 [extracellular] + pmet_HMR_2650_REV [mitochondria] => (10Z)-heptadecenoyl-CoA [mitochondria] + L-carnitine [mitochondria]. (reversible) (No2), encoded by CPT2.
- 0.0057438 prot_P23786 [extracellular] + pmet_HMR_2646 [mitochondria] => heptadecanoyl-CoA [mitochondria] + L-carnitine [mitochondria]. (No2), encoded by CPT2.
- 0.0057438 prot_P23786 [extracellular] + pmet_HMR_2635_REV [mitochondria] => 7-hexadecenoyl-CoA [mitochondria] + L-carnitine [mitochondria]. (reversible) (No2), encoded by CPT2.
- 0.0057438 prot_P23786 [extracellular] + pmet_HMR_2604 [mitochondria] => lauroyl-CoA [mitochondria] + L-carnitine [mitochondria]. (No2), encoded by CPT2.